A KEGG organism pathway
Organism: Borrelia lusitaniae (Prokaryotes > Bacteria > Spirochaetota > Borreliella)
The steps and any description are KEGG's general ones. This genome's genes are matched to them by orthology.

Interactions and regulation (reference wiring, genes placed by orthology):
beta-Lactam antibiotics inhibits QIA24_04395 [mrcA], mrdA, QIA24_01375 [ftsI] and QIA24_01395 [acrA].
beta-Lactam antibiotics indirectly activates QIA24_02320 [oppA] group (QIA24_02320 [oppA], QIA24_02325 [oppA], QIA24_02330 [oppA], QIA24_00080 [oppA], QIA24_00500 [oppA], QIA24_02335 [oppB], QIA24_02340 [oppC], QIA24_02345 [oppD], QIA24_02350 [oppF]).
QIA24_02320 [oppA] group indirectly activates QIA24_03815 [nagZ]/QIA24_00715 [nagZ].

Genes:
QIA24_03815: glycoside hydrolase family 3 protein [K01207; EC 3.2.1.52]
QIA24_00715: glycoside hydrolase family 3 protein [K01207; EC 3.2.1.52]
QIA24_02320: peptide ABC transporter substrate-binding protein [K15580]
QIA24_02325: peptide ABC transporter substrate-binding protein [K15580]
QIA24_02330: peptide ABC transporter substrate-binding protein [K15580]
QIA24_00080: peptide ABC transporter substrate-binding protein [K15580]
QIA24_00500: peptide ABC transporter substrate-binding protein [K15580]
QIA24_02335: ABC transporter permease [K15581]
QIA24_02340: ABC transporter permease [K15582]
QIA24_02345: ABC transporter ATP-binding protein [K15583]
QIA24_02350: ATP-binding cassette domain-containing protein [K10823]
QIA24_01395: efflux RND transporter periplasmic adaptor subunit [K03585]
QIA24_04395: penicillin-binding protein 1A [K05366; EC 2.4.99.28, 3.4.16.4]
mrdA (QIA24_04325): penicillin-binding protein 2 [K05515; EC 3.4.16.4]
QIA24_01375: penicillin-binding protein [K03587; EC 3.4.16.4]

The pathway described above: beta-Lactam resistance - Borrelia lusitaniae
KEGG pathway blus01501
Class: Human Diseases > Drug resistance: antimicrobial
